Organism: Erigeron canadensis
Source: MapMan bin assignment (PLAZA 5.0)

Genes assigned to this bin (8):
ECA234G3570, ECA232G3784, ECA246G0294, ECA246G5204, ECA246G1059, ECA232G3764, ECA238G2029, ECA236G0254

MapMan bin: Solute transport > porins > voltage-gated anion channel (VDAC)
Identifier: 24.4.1
Parent bin: Solute transport > porins
